One subsystem of EMBL GEMs Corynebacterium timonense 5401744, a genome-scale metabolic model of Corynebacterium timonense 5401744: 7 reactions and 1 gene.
The model file names no subsystems; reactions are grouped by the subsystem or pathway that their identifiers have in BiGG, VMH, KEGG or MetaCyc, so a group may be only a fragment of its pathway.

- O2 + Ethanesulfonate + Flavin mononucleotide reduced => Acetaldehyde + FMN + H+ + H2O + Sulfite in the cytosol. FMN dependent monooxygenase  ethanesulfonate, encoded by WP_019193496.1.
- 4 H+ + 3 NADPH + Sulfite => 3 H2O + Hydrogen sulfide + 3 NADP+ in the cytosol. Sulfite reductase  NADPH2 (EC 1.8.1.2), no gene assigned.
- Methanesulfonate + O2 + Flavin mononucleotide reduced => Formaldehyde + FMN + H+ + H2O + Sulfite in the cytosol. FmnRD dependent monooxygenase  methanesulfonate, encoded by WP_019193496.1.
- O2 + Butanesulfonate + Flavin mononucleotide reduced => Butanal + FMN + H+ + H2O + Sulfite in the cytosol. FMN dependent monooxygenase  butanesulfonate, encoded by WP_019193496.1.
- O2 + Taurine + Flavin mononucleotide reduced => FMN + H+ + H2O + Sulfite + Aminoacetaldehyde in the cytosol. FMN dependent monooxygenase  taurine, encoded by WP_019193496.1.
- O2 + Flavin mononucleotide reduced + Sulfoacetate => FMN + Glyoxylate + H+ + H2O + Sulfite in the cytosol. FMN dependent monooxygenase  sulfoacetate, encoded by WP_019193496.1.
- O2 + Flavin mononucleotide reduced + Isethionate => FMN + Glycolaldehyde + H+ + H2O + Sulfite in the cytosol. FMN dependent monooxygenase  isethionate, encoded by WP_019193496.1.

Subsystem: Phosphate and sulfur